Organism: Labeo rohita. Proteins placed by automatic annotation (unreviewed entries).

Sub-pathway: acetoacetate and fumarate from L-phenylalanine
Step 1 of 6: phenylalanine 4-monooxygenase (EC 1.14.16.1). Genes: ROHU_026605 (A0A498M9N5)
  (6R)-L-erythro-5,6,7,8-tetrahydrobiopterin + L-phenylalanine + O2 = (4aS,6R)-4a-hydroxy-L-erythro-5,6,7,8-tetrahydrobiopterin + L-tyrosine [RHEA:20273]
Step 2 of 6: tyrosine transaminase (EC 2.6.1.5); aromatic-amino-acid transaminase (EC 2.6.1.57). Genes: ROHU_022038 (A0A498MY15)
  L-tyrosine + 2-oxoglutarate = 3-(4-hydroxyphenyl)pyruvate + L-glutamate [RHEA:15093]
Step 4 of 6: homogentisate 1,2-dioxygenase (EC 1.13.11.5). Genes: ROHU_020583 (A0A498N1P6)
  homogentisate + O2 = 4-maleylacetoacetate + H(+) [RHEA:15449]
Step 5 of 6: maleylacetoacetate isomerase (EC 5.2.1.2). Genes: ROHU_030052 (A0A498LVZ9)
  4-maleylacetoacetate = 4-fumarylacetoacetate [RHEA:14817]
Step 6 of 6: fumarylacetoacetase (EC 3.7.1.2). Genes: ROHU_021387 (A0A498NA62)
  4-fumarylacetoacetate + H2O = acetoacetate + fumarate + H(+) [RHEA:10244]

Pathway: L-phenylalanine degradation (amino-acid degradation) in Labeo rohita.
